Citrate cycle (TCA cycle) - Gallaecimonas pentaromativorans 10A
KEGG pathway gpm00020
Organism: Gallaecimonas pentaromativorans 10A
Genes are placed on KEGG's reference pathway by orthology. The organism may not use every step.
Only part of this genome's gene assignments is listed here.
Class: Metabolism > Carbohydrate metabolism

[Reactions]
* Citrate <=> cis-Aconitate. Citrate <=> cis-Aconitate + H2O (R01325, EC 4.2.1.3). Catalysed by aconitate hydratase 2 / 2-methylisocitrate dehydratase: acnB (AAHF08_17295).
* cis-Aconitate <=> Isocitrate. Isocitrate <=> cis-Aconitate + H2O (R01900, EC 4.2.1.3). Catalysed by aconitate hydratase 2 / 2-methylisocitrate dehydratase: acnB.
* Enzyme N6-(dihydrolipoyl)lysine <=> Enzyme N6-(lipoyl)lysine. Enzyme N6-(dihydrolipoyl)lysine + NAD+ <=> Enzyme N6-(lipoyl)lysine + NADH + H+ (R07618, EC 1.8.1.4). Catalysed by dihydrolipoyl dehydrogenase: lpdA (AAHF08_17335).
* Succinyl-CoA <=> Succinate. ATP + Succinate + CoA <=> ADP + Orthophosphate + Succinyl-CoA (R00405, EC 6.2.1.5). Catalysed by succinyl-CoA synthetase alpha subunit: sucD (AAHF08_11170); succinyl-CoA synthetase beta subunit: sucC (AAHF08_11175).
